Pectin degradation in Plasmopara halstedii

Class: Glycan metabolism. Proteins placed by automatic annotation (unreviewed entries).

Sub-pathway: 2-dehydro-3-deoxy-D-gluconate from pectin
Step 1 of 5: pectinesterase (EC 3.1.1.11). Genes: A0A0P1APP8, A0A0P1APU7
  [(1->4)-alpha-D-galacturonosyl methyl ester](n) + n H2O = [(1->4)-alpha-D-galacturonosyl](n) + n methanol + n H(+) [RHEA:22380]

Not placed at a step:
Other members. Genes: A0A0N7L854, A0A0P1ABQ7, A0A0P1AMJ9
